A KEGG organism pathway
Organism: Paenibacillus peoriae (Prokaryotes > Bacteria > Bacilli > Paenibacillus)
Projected from a reference pathway through KEGG orthologs, so not all of it need apply to this organism.

Reactions:
L-Asparagine => L-Aspartate. L-Asparagine + H2O <=> L-Aspartate + Ammonia (R00485, EC 3.5.1.1). Catalysed by L-asparaginase: ABE82_03910, ABE82_24940.
Dhurrin => (S)-4-Hydroxymandelonitrile. Dhurrin + H2O <=> (S)-4-Hydroxymandelonitrile + beta-D-Glucose (R10035, EC 3.2.1.21). Catalysed by beta-glucosidase: ABE82_01600, ABE82_05590, ABE82_04580, ABE82_17805, ABE82_24010; beta-glucosidase: ABE82_21480, ABE82_19505.
Glycine <=> L-Serine. 5,10-Methylenetetrahydrofolate + Glycine + H2O <=> Tetrahydrofolate + L-Serine (R00945, EC 2.1.2.1). Catalysed by glycine hydroxymethyltransferase: ABE82_23465.
Prunasin => Mandelonitrile. Prunasin + H2O <=> Mandelonitrile + D-Glucose (R02558, EC 3.2.1.21). Catalysed by beta-glucosidase: ABE82_01600, ABE82_05590, ABE82_04580, ABE82_17805, ABE82_24010; beta-glucosidase: ABE82_21480, ABE82_19505.
Amygdalin => Prunasin. Prunasin + D-Glucose <=> Amygdalin + H2O (R02985, EC 3.2.1.21). Catalysed by beta-glucosidase: ABE82_01600, ABE82_05590, ABE82_04580, ABE82_17805, ABE82_24010; beta-glucosidase: ABE82_21480, ABE82_19505.
Lotaustralin => (2R)-2-Hydroxy-2-methylbutanenitrile. Lotaustralin + H2O <=> (2R)-2-Hydroxy-2-methylbutanenitrile + beta-D-Glucose (R10039, EC 3.2.1.21). Catalysed by beta-glucosidase: ABE82_01600, ABE82_05590, ABE82_04580, ABE82_17805, ABE82_24010; beta-glucosidase: ABE82_21480, ABE82_19505.
Linamarin => Acetone cyanohydrin. Linamarin + H2O <=> Acetone cyanohydrin + beta-D-Glucose (R10040, EC 3.2.1.21). Catalysed by beta-glucosidase: ABE82_01600, ABE82_05590, ABE82_04580, ABE82_17805, ABE82_24010; beta-glucosidase: ABE82_21480, ABE82_19505.

The pathway described above: Cyanoamino acid metabolism - Paenibacillus peoriae
KEGG pathway ppeo00460
Class: Metabolism > Metabolism of other amino acids
